# Carbohydrate metabolism > sucrose metabolism > regulation of sucrose/starch partitioning

Organism: Lotus japonicus
Source: MapMan bin assignment (PLAZA 5.0)

Carbohydrate metabolism > sucrose metabolism > regulation of sucrose/starch partitioning > bifunctional 6-phosphofructo-2-kinase and fructose-2,6-bisphosphatase (2):
Lj6g0001244, LjContig00141g0002673

Identifier: 3.1.5
Parent bin: Carbohydrate metabolism > sucrose metabolism
Child terms with annotated genes: Carbohydrate metabolism > sucrose metabolism > regulation of sucrose/starch partitioning > bifunctional 6-phosphofructo-2-kinase and fructose-2,6-bisphosphatase (2)
